Threonine biosynthesis in Ruficoccus ZRK36

Genome GCF_019603315.1 (Verrucomicrobiota); 1 of 3 orthologous groups present.

- ThrC, Threonine synthase (COG0498; EC 4.2.3.1): K0V07_RS14165 (WP_220622039.1, 453 aa)
  O-phospho-L-homoserine + H2O = L-threonine + phosphate
Not found in this genome: ThrB (COG0083), SrkA (COG2334)
